Gut microbiome atlas model msp_1814: Exchange and demand reactions
Organism: unclassified Parabacteroides (metagenomic species pangenome msp_1814)
138 reactions.

Boundary reactions, boundary, both ways: Cl-; Cu2+; Mg; Ca2+; H2O; H2; Fe2+; fe3; L-Alanine; L-Arginine; L-Asparagine; L-Aspartate; L-Cysteine; L-Glutamate; L-Glutamine; L-Histidine; L-Isoleucine; L-Leucine; L-Lysine; L-Methionine; L-Phenylalanine; L-Threonine; L-Tryptophan; L-Tyrosine; L-Valine; Glycine; L-Proline; Mn2+; Co2+; Folate; H+; Zn2+; L-Serine.

Boundary reactions, boundary, enters the system: Sulfate; Phosphate; D-Glucose; Adenosine; AMP; Deoxyadenosine; Deoxycytidine; D-Ribose; Heme; HYXN; Inosine; LACT; L-Arabinose; Maltose; Niacin; Pyridoxal; Riboflavin; Sucrose; Thyminose; Uracil; Uridine; Nitrate; PAN; D-Fructose; D-Mannose; beta D-Galactose; Starch; Melibiose.

Boundary reactions, boundary, leaves the system: NH3; Biomass; D-Lactate; Ethanol; Formate; Propionate; CO2; Acetate; Succinate; (S,S)-2,3-Butanediol; H2S; Acetaldehyde; Choline; Acetoacetate; Formaldehyde; Fumarate; indol; Isovaleric acid.

Boundary reactions, boundary, closed by default: Nitrite; O2; Amylotriose; BIOT; Cytidine; Cytosine; D-Alanine; Deoxyguanosine; Deoxyinosine; Deoxyuridine; D-Serine; GLUM; Glycerol; GSH; Guanine; Homocysteine; L-Inositol; Ornithine; PPi; XAN; (R)-3-Hydroxybutanoate; 5'-Deoxyadenosine; Calomide; Carnosine; Cbl; Citrate; Cys-Gly; Glycolaldehyde; Maltohexaose; Methanol; N-Acetyl-D-glucosamine; PM; Putrescine; Sorbitol; Spermidine; Taurine; Thiamin; Oxidized glutathione; Adenine; Nicotinamide; D-Glutamate; N-Acetyl-D-mannosamine; Siroheme; Selenate; Menaquinone 7; 2-Demethylmenaquinone 8; Menaquinone 8; Ubiquinone-8; ABEE; Neu5Ac; Nicotinamide ribonucleotide; 1,2-Diacyl-sn-glycerol dioctadecanoyl; Cholesterol; L-Fucose; Arabinan; Amylose; Melitose; H2O2; Sulfite.